DNA replication in Nocardia cerradoensis

Class: Genetic information processing. Proteins placed by automatic annotation (unreviewed entries).

Member: ribonucleoside-diphosphate reductase (EC 1.17.4.1). Genes: nrdF2 (B7C42_03000, A0A231H7Q0), nrdE2 (B7C42_03005, A0A231H883)
  a 2'-deoxyribonucleoside 5'-diphosphate + [thioredoxin]-disulfide + H2O = a ribonucleoside 5'-diphosphate + [thioredoxin]-dithiol [RHEA:23252]
